Fatty acid beta-oxidation in Eudyptes chrysocome

Class: Lipid metabolism. Proteins placed by automatic annotation (unreviewed entries).

Member: carnitine O-palmitoyltransferase (EC 2.3.1.21). Genes: CPT1B (FQV12_0014241, A0A8J4KG42), CPT1A (FQV12_0011588, A0A8J4KVP6)
  (R)-carnitine + hexadecanoyl-CoA = O-hexadecanoyl-(R)-carnitine + CoA [RHEA:12661]
Member: carnitine O-palmitoyltransferase (EC 2.3.1.21); carnitine O-octanoyltransferase (EC 2.3.1.137). Genes: CPT2 (FQV12_0003745, A0A8J4KCY4)
  (R)-carnitine + hexadecanoyl-CoA = O-hexadecanoyl-(R)-carnitine + CoA [RHEA:12661]
  octanoyl-CoA + (R)-carnitine = O-octanoyl-(R)-carnitine + CoA [RHEA:17177]
  4,8-dimethylnonanoyl-CoA + (R)-carnitine = O-4,8-dimethylnonanoyl-(R)-carnitine + CoA [RHEA:44860]
  (9Z)-tetradecenoyl-CoA + (R)-carnitine = O-(9Z)-tetradecenoyl-(R)-carnitine + CoA [RHEA:44848]
  eicosanoyl-CoA + (R)-carnitine = O-eicosanoyl-(R)-carnitine + CoA [RHEA:44844]
  (5Z)-tetradecenoyl-CoA + (R)-carnitine = O-(5Z)-tetradecenoyl-(R)-carnitine + CoA [RHEA:44852]
  tetradecanoyl-CoA + (R)-carnitine = O-tetradecanoyl-(R)-carnitine + CoA [RHEA:44832]
  dodecanoyl-CoA + (R)-carnitine = O-dodecanoyl-R-carnitine + CoA [RHEA:40279]
  (R)-carnitine + (9Z)-octadecenoyl-CoA = O-(9Z)-octadecenoyl-(R)-carnitine + CoA [RHEA:44856]
  decanoyl-CoA + (R)-carnitine = O-decanoyl-(R)-carnitine + CoA [RHEA:44828]
  (R)-carnitine + octadecanoyl-CoA = O-octadecanoyl-(R)-carnitine + CoA [RHEA:44840]
Member: enoyl-CoA hydratase (EC 4.2.1.17); long-chain-3-hydroxyacyl-CoA dehydrogenase (EC 1.1.1.211). Genes: HADHA (FQV12_0016032, A0A8J4NZ18)
  a (3S)-3-hydroxyacyl-CoA = a (2E)-enoyl-CoA + H2O [RHEA:16105]
  a 4-saturated-(3S)-3-hydroxyacyl-CoA = a (3E)-enoyl-CoA + H2O [RHEA:20724]
  (3S)-hydroxyhexadecanoyl-CoA + NAD(+) = 3-oxohexadecanoyl-CoA + NADH + H(+) [RHEA:31159]
  (3S)-hydroxydecanoyl-CoA + NAD(+) = 3-oxodecanoyl-CoA + NADH + H(+) [RHEA:31187]
  (3S)-hydroxyhexadecanoyl-CoA = (2E)-hexadecenoyl-CoA + H2O [RHEA:31163]
  (3S)-hydroxyoctanoyl-CoA + NAD(+) = 3-oxooctanoyl-CoA + NADH + H(+) [RHEA:31195]
  (3S)-3-hydroxydodecanoyl-CoA = (2E)-dodecenoyl-CoA + H2O [RHEA:31075]
  (3S)-hydroxyoctanoyl-CoA = (2E)-octenoyl-CoA + H2O [RHEA:31199]
  (3S)-hydroxytetradecanoyl-CoA + NAD(+) = 3-oxotetradecanoyl-CoA + NADH + H(+) [RHEA:31167]
  (3S)-3-hydroxydodecanoyl-CoA + NAD(+) = 3-oxododecanoyl-CoA + NADH + H(+) [RHEA:31179]
  1'-[1,2-di-(9Z,12Z-octadecadienoyl)-sn-glycero-3-phospho]-3'-[1-(9Z,12Z-octadecadienoyl)-sn-glycero-3-phospho]-glycerol + hexadecanoyl-CoA = 1'-[1,2-di-(9Z,12Z-octadecadienoyl)-sn-glycero-3-phospho]-3'-[1-(9Z,12Z-octadecadienoyl)-2-hexadecanoyl-sn-glycero-3-phospho]-glycerol + CoA [RHEA:43680]
  1'-[1,2-di-(9Z,12Z-octadecadienoyl)-sn-glycero-3-phospho]-3'-[1-(9Z,12Z-octadecadienoyl)-sn-glycero-3-phospho]-glycerol + (9Z)-octadecenoyl-CoA = 1'-[1,2-di-(9Z,12Z-octadecadienoyl)-sn-glycero-3-phospho]-3'-[1-(9Z,12Z-octadecadienoyl)-2-(9Z-octadecenoyl)-sn-glycero-3-phospho]-glycerol + CoA [RHEA:43676]
  1'-[1,2-di-(9Z,12Z-octadecadienoyl)-sn-glycero-3-phospho]-3'-[1-(9Z,12Z-octadecadienoyl)-sn-glycero-3-phospho]-glycerol + (9Z,12Z)-octadecadienoyl-CoA = 1',3'-bis-[1,2-di-(9Z,12Z-octadecadienoyl)-sn-glycero-3-phospho]-glycerol + CoA [RHEA:43672]
  a long-chain (3S)-3-hydroxy fatty acyl-CoA + NAD(+) = a long-chain 3-oxo-fatty acyl-CoA + NADH + H(+) [RHEA:52656]
Member: carnitine O-octanoyltransferase (EC 2.3.1.137). Genes: CROT (FQV12_0001845, A0A8J4P611)
  octanoyl-CoA + (R)-carnitine = O-octanoyl-(R)-carnitine + CoA [RHEA:17177]
  4,8-dimethylnonanoyl-CoA + (R)-carnitine = O-4,8-dimethylnonanoyl-(R)-carnitine + CoA [RHEA:44860]
Other members. Genes: HSD17B4 (FQV12_0009828, A0A8J4KZS7)
